L-cysteine biosynthesis in Tamaricihabitans halophyticus

Class: Amino-acid biosynthesis. Proteins placed by automatic annotation (unreviewed entries).

Sub-pathway: L-cysteine from L-homocysteine and L-serine
Step 1 of 2: cystathionine beta-synthase (EC 4.2.1.22). Genes: EV191_101261 (A0A4R2R0Y3)
  L-homocysteine + L-serine = L,L-cystathionine + H2O [RHEA:10112]
